Fatty acid degradation - Mannheimia haemolytica USDA-ARS-USMARC-183
KEGG pathway mhq00071
Organism: Mannheimia haemolytica USDA-ARS-USMARC-183 (Prokaryotes > Bacteria > other Gammaproteobacteria > Mannheimia)
The steps and any description are KEGG's general ones. This genome's genes are matched to them by orthology.
Class: Metabolism > Lipid metabolism

[Reactions]
* Hexadecanoic acid <=> Palmitoyl-CoA. ATP + Hexadecanoic acid + CoA <=> AMP + Palmitoyl-CoA + Diphosphate (R01280, EC 6.2.1.3). Catalysed by long-chain-fatty-acid---CoA ligase: D650_19130, D650_7370.
* Primary alcohol <=> Aldehyde. Primary alcohol + NAD+ <=> Aldehyde + NADH + H+ (R00623, EC 1.1.1.1). Catalysed by acetaldehyde dehydrogenase / alcohol dehydrogenase: D650_8520.

[Modules complete in this genome]
* beta-Oxidation, acyl-CoA synthesis (M00086)
